Malonyl-CoA biosynthesis in Lactiplantibacillus garii

Class: Lipid metabolism. Proteins placed by automatic annotation (unreviewed entries).

Sub-pathway: malonyl-CoA from acetyl-CoA
Step 1 of 1: acetyl-CoA carboxytransferase (EC 2.1.3.15). Genes: D1831_00580 (A0A3R8JAB8)
  N(6)-carboxybiotinyl-L-lysyl-[protein] + acetyl-CoA = N(6)-biotinyl-L-lysyl-[protein] + malonyl-CoA [RHEA:54728]
